MapMan bin: Cell wall organisation > cutin and suberin > cuticular lipid formation > alkane-forming pathway > CER1-CER3 alkane-forming complex > electron supply module
Species: Populus trichocarpa
Database: MapMan bin assignment (PLAZA 5.0)
Identifier: 21.9.1.7.1.3
Parent bin: Cell wall organisation > cutin and suberin > cuticular lipid formation > alkane-forming pathway > CER1-CER3 alkane-forming complex
Child terms with annotated genes: Cell wall organisation > cutin and suberin > cuticular lipid formation > alkane-forming pathway > CER1-CER3 alkane-forming complex > electron supply module > NADH:cytochrome-b5 reductase (CBR) (4); Cell wall organisation > cutin and suberin > cuticular lipid formation > alkane-forming pathway > CER1-CER3 alkane-forming complex > electron supply module > electron shuttle hemoprotein (Cyt-b5) (8)

Cell wall organisation > cutin and suberin > cuticular lipid formation > alkane-forming pathway > CER1-CER3 alkane-forming complex > electron supply module > NADH:cytochrome-b5 reductase (CBR) (4):
- LOC18098045 (NADH--cytochrome b5 reductase 1)
- LOC18102213 (NADH--cytochrome b5 reductase 1-like)
- LOC7469501 (NADH--cytochrome b5 reductase 1)
- LOC7489710 (NADH--cytochrome b5 reductase 1)

Cell wall organisation > cutin and suberin > cuticular lipid formation > alkane-forming pathway > CER1-CER3 alkane-forming complex > electron supply module > electron shuttle hemoprotein (Cyt-b5) (8):
LOC18104805, Potri.014G167550, LOC7461670, LOC7468142, LOC7461283, LOC7471140, LOC7496439, LOC7464520
